Organism: Marivivens niveibacter. Proteins placed by automatic annotation (unreviewed entries).

Sub-pathway: UMP from uracil
Step 1 of 1: uracil phosphoribosyltransferase (EC 2.4.2.9). Genes: upp (BVC71_10145, A0A251WY61)
  UMP + diphosphate = 5-phospho-alpha-D-ribose 1-diphosphate + uracil [RHEA:13017]

Pathway: UMP biosynthesis via salvage pathway (pyrimidine metabolism) in Marivivens niveibacter.
